# Quorum sensing - Frateuria soli
KEGG pathway fsg02024
Organism: Frateuria soli (Prokaryotes > Bacteria > other Gammaproteobacteria > Frateuria)
Derived from the reference map by orthology, which does not show that the pathway is active here.
Class: Cellular Processes > Cellular community - prokaryotes

[Interactions and regulation (reference wiring, genes placed by orthology)]
* LQ771_06980 [luxS] is linked to R-THMF (relation type not given).
* LQ771_05760 [fusK] activates LQ771_05765 [fusR] by phosphorylation.
* crp induces expression of LQ771_05355 [zur].

[Genes]
* LQ771_06980: S-ribosylhomocysteine lyase [K07173; EC 4.4.1.21]
* hfq (LQ771_09430): RNA chaperone Hfq [K03666]
* trpE (LQ771_00645): anthranilate synthase component I [K01657; EC 4.1.3.27]
* LQ771_00740: aminodeoxychorismate/anthranilate synthase component II [K01658; EC 4.1.3.27]
* LQ771_03775: glycosyltransferase family 2 protein [K12990; EC 2.4.1.-]
* LQ771_03365: 3-deoxy-7-phosphoheptulonate synthase class II [K01626; EC 2.5.1.54]
* LQ771_05760: MASE1 domain-containing protein [K20263; EC 2.7.13.3]
* LQ771_05765: response regulator transcription factor [K20264]
* LQ771_05525: AMP-binding protein [K01897; EC 6.2.1.3]
* crp (LQ771_00765): cAMP-activated global transcriptional regulator CRP [K10914]
* LQ771_05355: transcriptional repressor [K09823]
* ribD (LQ771_11650): bifunctional diaminohydroxyphosphoribosylaminopyrimidine deaminase/5-amino-6-(5-phosphoribosylamino)uracil reductase RibD [K11752; EC 3.5.4.26, 1.1.1.193]
* LQ771_06635: efflux transporter outer membrane subunit [K18139]
* LQ771_15245: efflux transporter outer membrane subunit [K18139]
* yidC (LQ771_15000): membrane protein insertase YidC [K03217]
* LQ771_10050: S8 family peptidase [K14645; EC 3.4.21.-]
* LQ771_13935: S8 family serine peptidase [K14645; EC 3.4.21.-]
* secE (LQ771_03165): preprotein translocase subunit SecE [K03073]
* secG (LQ771_07635): preprotein translocase subunit SecG [K03075]
* secY (LQ771_03330): preprotein translocase subunit SecY [K03076]
* yajC (LQ771_09315): preprotein translocase subunit YajC [K03210]
* secA (LQ771_01630): preprotein translocase subunit SecA [K03070; EC 7.4.2.8]
* ftsY (LQ771_02530): signal recognition particle-docking protein FtsY [K03110]
* secB (LQ771_13720): protein-export chaperone SecB [K03071]
* ffh (LQ771_09025): signal recognition particle protein [K03106; EC 3.6.5.4]
